L-arginine degradation via AST pathway in Psychrosphaera haliotis

Class: Amino-acid degradation. Proteins placed by automatic annotation (unreviewed entries).

Sub-pathway: L-glutamate and succinate from L-arginine
Step 2 of 5: N-succinylarginine dihydrolase (EC 3.5.3.23). Genes: astB (GNP35_05175, A0A6N8F6Y8)
  N(2)-succinyl-L-arginine + 2 H2O + 2 H(+) = N(2)-succinyl-L-ornithine + 2 NH4(+) + CO2 [RHEA:19533]
Step 4 of 5: succinylglutamate-semialdehyde dehydrogenase (EC 1.2.1.71). Genes: astD (GNP35_11695, A0A6N8FD25)
  N-succinyl-L-glutamate 5-semialdehyde + NAD(+) + H2O = N-succinyl-L-glutamate + NADH + 2 H(+) [RHEA:10812]
Step 5 of 5: succinylglutamate desuccinylase (EC 3.5.1.96). Genes: astE (GNP35_04450, A0A6N8F5G9)
  N-succinyl-L-glutamate + H2O = L-glutamate + succinate [RHEA:15169]
